Organism: Chitinophaga agri. Proteins placed by automatic annotation (unreviewed entries).

Sub-pathway: L-glutamate from L-proline
Step 2 of 2: L-glutamate gamma-semialdehyde dehydrogenase (EC 1.2.1.88). Genes: pruA (GWR21_08050, A0A6B9ZG43)
  L-glutamate 5-semialdehyde + NAD(+) + H2O = L-glutamate + NADH + 2 H(+) [RHEA:30235]

Pathway: L-proline degradation into L-glutamate (amino-acid degradation) in Chitinophaga agri.
